# Pentose and glucuronate interconversions - Streptomyces globosus
KEGG pathway sgz00040
Organism: Streptomyces globosus (Prokaryotes > Bacteria > Actinomycetota > Streptomyces)
Genes are placed on KEGG's reference pathway by orthology. The organism may not use every step.
Class: Metabolism > Carbohydrate metabolism

Reactions
UDP-glucose <=> UDP-glucuronate. UDP-glucose + H2O + 2 NAD+ <=> UDP-glucuronate + 2 NADH + 2 H+ (R00286, EC 1.1.1.22). Catalysed by UDPglucose 6-dehydrogenase: C0216_27170.
D-Xylulose <=> D-Xylulose 5-phosphate. ATP + D-Xylulose <=> ADP + D-Xylulose 5-phosphate (R01639, EC 2.7.1.17). Catalysed by xylulokinase: C0216_25030.
D-Glucose 1-phosphate => UDP-glucose. UTP + D-Glucose 1-phosphate <=> Diphosphate + UDP-glucose (R00289, EC 2.7.7.9). Catalysed by UTP--glucose-1-phosphate uridylyltransferase: galU (C0216_27740).
D-Ribulose 5-phosphate <=> D-Xylulose 5-phosphate (R01529, EC 5.1.3.1). Catalysed by ribulose-phosphate 3-epimerase: rpe (C0216_20745).
D-Ribitol 5-phosphate <=> D-Ribulose 5-phosphate. D-Ribitol 5-phosphate + NADP+ <=> D-Ribulose 5-phosphate + NADPH + H+ (R01525, EC 1.1.1.405). Catalysed by ribitol-5-phosphate 2-dehydrogenase (NADP+) / D-ribitol-5-phosphate cytidylyltransferase: C0216_08925.
D-Ribitol 5-phosphate <=> CDP-ribitol. CTP + D-Ribitol 5-phosphate <=> Diphosphate + CDP-ribitol (R02921, EC 2.7.7.40). Catalysed by ribitol-5-phosphate 2-dehydrogenase (NADP+) / D-ribitol-5-phosphate cytidylyltransferase: C0216_08925.
